Organism: Prunus persica
Source: PlantRegMap
Method: promoter scan with the factor's binding motif, no further support

Genes with the motif in their promoter (400):
Prupe.1G000500, Prupe.1G032700, Prupe.1G049300, Prupe.1G052000, Prupe.1G076600, Prupe.1G087800, Prupe.1G089500, Prupe.1G103600, Prupe.1G106500, Prupe.1G108500, Prupe.1G108600, Prupe.1G122800, Prupe.1G139000, Prupe.1G144900, Prupe.1G146500, Prupe.1G154900, Prupe.1G184300, Prupe.1G185600, Prupe.1G193100, Prupe.1G200300, Prupe.1G202900, Prupe.1G208900, Prupe.1G212300, Prupe.1G223200, Prupe.1G230400,
Prupe.1G270300, Prupe.1G273100, Prupe.1G278600, Prupe.1G281800, Prupe.1G289300, Prupe.1G289500, Prupe.1G296700, Prupe.1G299700, Prupe.1G312000, Prupe.1G314400, Prupe.1G320100, Prupe.1G320800, Prupe.1G332400, Prupe.1G336700, Prupe.1G340700, Prupe.1G341700, Prupe.1G351400, Prupe.1G353000, Prupe.1G353200, Prupe.1G354400, Prupe.1G355200, Prupe.1G373900, Prupe.1G376500, Prupe.1G382600, Prupe.1G391900,
Prupe.1G409000, Prupe.1G415000, Prupe.1G420700, Prupe.1G421500, Prupe.1G428200, Prupe.1G429700, Prupe.1G432600, Prupe.1G434500, Prupe.1G440700, Prupe.1G462800, Prupe.1G464700, Prupe.1G467400, Prupe.1G486300, Prupe.1G496300, Prupe.1G496600, Prupe.1G499500, Prupe.1G500100, Prupe.1G509200, Prupe.1G510600, Prupe.1G520100, Prupe.1G520200, Prupe.1G536000, Prupe.1G540000, Prupe.1G545600, Prupe.1G548500,
Prupe.1G554800, Prupe.1G557700, Prupe.1G559600, Prupe.1G561100, Prupe.1G569100, Prupe.1G569300, Prupe.1G572500, Prupe.1G578700, Prupe.2G024100, Prupe.2G024200, Prupe.2G026100, Prupe.2G042800, Prupe.2G044600, Prupe.2G066000, Prupe.2G072800, Prupe.2G081500, Prupe.2G083600, Prupe.2G096900, Prupe.2G098500, Prupe.2G098600, Prupe.2G103200, Prupe.2G103300, Prupe.2G103400, Prupe.2G111900, Prupe.2G114500,
Prupe.2G122400, Prupe.2G130800, Prupe.2G131100, Prupe.2G131200, Prupe.2G147200, Prupe.2G154000, Prupe.2G157600, Prupe.2G160300, Prupe.2G160400, Prupe.2G167300, Prupe.2G176100, Prupe.2G180400, Prupe.2G194200, Prupe.2G194300, Prupe.2G218200, Prupe.2G227700, Prupe.2G228500, Prupe.2G231400, Prupe.2G233800, Prupe.2G233900, Prupe.2G252100, Prupe.2G253200, Prupe.2G254300, Prupe.2G257000, Prupe.2G258000,
Prupe.2G263500, Prupe.2G265800, Prupe.2G268000, Prupe.2G270300, Prupe.2G272000, Prupe.2G280200, Prupe.2G280300, Prupe.2G295200, Prupe.2G299100, Prupe.2G301700, Prupe.2G325100, Prupe.2G326500, Prupe.2G330200, Prupe.3G006600, Prupe.3G009000, Prupe.3G009400, Prupe.3G009500, Prupe.3G016100, Prupe.3G018700, Prupe.3G018800, Prupe.3G026200, Prupe.3G036200, Prupe.3G044200, Prupe.3G051600, Prupe.3G053100,
Prupe.3G060800, Prupe.3G064300, Prupe.3G066700, Prupe.3G080600, Prupe.3G085700, Prupe.3G089300, Prupe.3G099000, Prupe.3G099400, Prupe.3G099500, Prupe.3G102600, Prupe.3G126200, Prupe.3G126700, Prupe.3G128600, Prupe.3G144200, Prupe.3G151800, Prupe.3G170100, Prupe.3G202600, Prupe.3G209300, Prupe.3G227600, Prupe.3G233000, Prupe.3G246100, Prupe.3G257100, Prupe.3G259600, Prupe.3G260500, Prupe.3G269000,
Prupe.3G281600, Prupe.3G284000, Prupe.3G284100, Prupe.3G284700, Prupe.3G288900, Prupe.3G293000, Prupe.3G294300, Prupe.3G298500, Prupe.3G301300, Prupe.3G301400, Prupe.4G009000, Prupe.4G012200, Prupe.4G023500, Prupe.4G036300, Prupe.4G042400, Prupe.4G047500, Prupe.4G052100, Prupe.4G053500, Prupe.4G066800, Prupe.4G089900, Prupe.4G101100, Prupe.4G101300, Prupe.4G102400, Prupe.4G107700, Prupe.4G107800,
Prupe.4G110700, Prupe.4G114100, Prupe.4G124100, Prupe.4G124200, Prupe.4G138800, Prupe.4G183600, Prupe.4G198300, Prupe.4G215500, Prupe.4G216900, Prupe.4G230000, Prupe.4G231400, Prupe.4G235800, Prupe.4G236400, Prupe.4G245100, Prupe.4G260900, Prupe.4G261700, Prupe.4G262200, Prupe.4G262600, Prupe.4G267600, Prupe.4G271300, Prupe.4G273500, Prupe.4G275000, Prupe.4G279300, Prupe.4G289400, Prupe.5G001700,
Prupe.5G011100, Prupe.5G011600, Prupe.5G024200, Prupe.5G024800, Prupe.5G038300, Prupe.5G048400, Prupe.5G049700, Prupe.5G055500, Prupe.5G067300, Prupe.5G067400, Prupe.5G067600, Prupe.5G072100, Prupe.5G073200, Prupe.5G075200, Prupe.5G113900, Prupe.5G115200, Prupe.5G135300, Prupe.5G188900, Prupe.5G214800, Prupe.5G215400, Prupe.5G226700, Prupe.5G239300, Prupe.5G241800, Prupe.6G000100, Prupe.6G012800,
Prupe.6G018100, Prupe.6G021900, Prupe.6G022900, Prupe.6G039300, Prupe.6G067200, Prupe.6G076100, Prupe.6G076700, Prupe.6G077400, Prupe.6G104200, Prupe.6G107700, Prupe.6G114200, Prupe.6G123000, Prupe.6G132600, Prupe.6G141400, Prupe.6G145800, Prupe.6G146600, Prupe.6G168000, Prupe.6G168700, Prupe.6G171900, Prupe.6G172000, Prupe.6G173300, Prupe.6G176700, Prupe.6G178800, Prupe.6G179500, Prupe.6G183800,
Prupe.6G187700, Prupe.6G194700, Prupe.6G196000, Prupe.6G207900, Prupe.6G217100, Prupe.6G229800, Prupe.6G236300, Prupe.6G247200, Prupe.6G248700, Prupe.6G250900, Prupe.6G256800, Prupe.6G261800, Prupe.6G265700, Prupe.6G277000, Prupe.6G280100, Prupe.6G291200, Prupe.6G291300, Prupe.6G307600, Prupe.6G308900, Prupe.6G312200, Prupe.6G319600, Prupe.6G322400, Prupe.6G331400, Prupe.6G336000, Prupe.6G337500,
Prupe.6G359200, Prupe.7G013500, Prupe.7G018100, Prupe.7G024400, Prupe.7G030100, Prupe.7G030200, Prupe.7G040600, Prupe.7G041100, Prupe.7G042800, Prupe.7G053200, Prupe.7G057500, Prupe.7G059600, Prupe.7G059700, Prupe.7G060300, Prupe.7G062600, Prupe.7G063700, Prupe.7G067500, Prupe.7G068000, Prupe.7G081500, Prupe.7G092200, Prupe.7G094300, Prupe.7G105700, Prupe.7G107100, Prupe.7G116100, Prupe.7G136900,
Prupe.7G141000, Prupe.7G145300, Prupe.7G154600, Prupe.7G154700, Prupe.7G161200, Prupe.7G166700, Prupe.7G190600, Prupe.7G200900, Prupe.7G203000, Prupe.7G204200, Prupe.7G207900, Prupe.7G211900, Prupe.7G212600, Prupe.7G224700, Prupe.7G227100, Prupe.7G227300, Prupe.7G228900, Prupe.7G231700, Prupe.7G231900, Prupe.7G238600, Prupe.7G238700, Prupe.7G240300, Prupe.7G241600, Prupe.7G252400, Prupe.7G255500,
Prupe.7G255900, Prupe.7G262800, Prupe.7G262900, Prupe.7G268000, Prupe.7G268400, Prupe.8G008400, Prupe.8G009200, Prupe.8G015700, Prupe.8G021200, Prupe.8G022900, Prupe.8G040800, Prupe.8G046200, Prupe.8G057200, Prupe.8G057900, Prupe.8G065700, Prupe.8G067100, Prupe.8G073200, Prupe.8G082200, Prupe.8G084200, Prupe.8G088500, Prupe.8G088600, Prupe.8G106000, Prupe.8G122700, Prupe.8G124500, Prupe.8G125100,
Prupe.8G136700, Prupe.8G149400, Prupe.8G152800, Prupe.8G158600, Prupe.8G161800, Prupe.8G162900, Prupe.8G170900, Prupe.8G181300, Prupe.8G186300, Prupe.8G189400, Prupe.8G202300, Prupe.8G206800, Prupe.8G219400, Prupe.8G221100, Prupe.8G226700, Prupe.8G230400, Prupe.8G236700, Prupe.8G239500, Prupe.8G239800, Prupe.8G248400, Prupe.8G249000, Prupe.8G253500, Prupe.8G258600, Prupe.8G264300, Prupe.8G265300

Regulon: Prupe.4G051200 targets
